Trans-zeatin biosynthesis

Organism: Oryza sativa aus subgroup
Source: Plant Reactome R-OKA-1119413; GO: trans-zeatin biosynthetic process (GO:0033466)

Inferred computationally, by protein orthology, from the curated rice pathway; names of forms and residue numbers follow that pathway's proteins.

Parent pathway: Hormone signaling, transport, and metabolism; Regulation of leaf development

Steps (the source gives no order):

(1) isopentenyladenosine-5'-monophosphate+H2O->isopentenyladenine+D-ribose-5-phosphate
isopentenyladenosine-5'-monophosphate + H2O -> isopentenyladenine + R5P
Location: cytosol
Enzyme or catalyst: Homologues of Putative cytochrome P450 monooxygenase CYP72A5
Where:
  isopentenyladenosine-5'-monophosphate = N(6)-(dimethylallyl)adenosine 5'-monophosphate
  isopentenyladenine = N(6)-dimethylallyladenine
  R5P = D-ribofuranose 5-phosphate(2-)
  Homologues of Putative cytochrome P450 monooxygenase CYP72A5 = any of Os07t0635300-01, Os07t0635500-01

(2) trans-zeatin riboside monophosphate->trans-zeatin+D-ribose-5-phosphate
trans-zeatin riboside monophosphate -> trans-zeatin + R5P
Location: cytosol
Enzyme or catalyst: Homologues of Putative cytochrome P450 monooxygenase CYP72A5
Where:
  trans-zeatin riboside monophosphate = 9-ribosyl-trans-zeatin 5'-monophosphate

Members (2): Os07t0635300-01, Os07t0635500-01